Chorismate biosynthesis in Arcticibacter svalbardensis MN12-7

Class: Metabolic intermediate biosynthesis. Proteins placed by automatic annotation (unreviewed entries).

Sub-pathway: chorismate from D-erythrose 4-phosphate and phosphoenolpyruvate
Step 3 of 7: 3-dehydroquinate dehydratase (EC 4.2.1.10). Genes: aroQ (ADIARSV_3132, R9GPR0)
  3-dehydroquinate = 3-dehydroshikimate + H2O [RHEA:21096]
Step 5 of 7: shikimate kinase (EC 2.7.1.71). Genes: aroK (ADIARSV_1372, R9GUP8)
  shikimate + ATP = 3-phosphoshikimate + ADP + H(+) [RHEA:13121]
Step 6 of 7: 3-phosphoshikimate 1-carboxyvinyltransferase (EC 2.5.1.19). Genes: aroA (ADIARSV_2328, R9GRK4)
  3-phosphoshikimate + phosphoenolpyruvate = 5-O-(1-carboxyvinyl)-3-phosphoshikimate + phosphate [RHEA:21256]
Step 7 of 7: chorismate synthase (EC 4.2.3.5). Genes: aroC (ADIARSV_2329, R9GS06)
  5-O-(1-carboxyvinyl)-3-phosphoshikimate = chorismate + phosphate [RHEA:21020]
